L-cysteine biosynthesis in Corvus moneduloides

Class: Amino-acid biosynthesis. Proteins placed by automatic annotation (unreviewed entries).

Sub-pathway: L-cysteine from L-homocysteine and L-serine
Step 1 of 2: cystathionine beta-synthase (EC 4.2.1.22). Genes: LOC116440352 (A0A8C3E5K4), ENSCMUG00000019071.1 (A0A8C3EDM2)
  L-homocysteine + L-serine = L,L-cystathionine + H2O [RHEA:10112]
Step 2 of 2: cystathionine gamma-lyase (EC 4.4.1.1); homocysteine desulfhydrase (EC 4.4.1.2). Genes: CTH (A0A8C3DU06)
  L,L-cystathionine + H2O = 2-oxobutanoate + L-cysteine + NH4(+) [RHEA:14005]
  L-cysteine + H2O = hydrogen sulfide + pyruvate + NH4(+) + H(+) [RHEA:24931]
  L-homoserine = 2-oxobutanoate + NH4(+) [RHEA:24923]
  L-homocysteine + H2O = 2-oxobutanoate + hydrogen sulfide + NH4(+) + H(+) [RHEA:14501]
  L-selenocystathionine + H2O = L-selenocysteine + 2-oxobutanoate + NH4(+) [RHEA:31151]
